# Fructose and mannose metabolism - Thomasclavelia spiroformis
KEGG pathway tsf00051
Organism: Thomasclavelia spiroformis (Prokaryotes > Bacteria > other Bacillota > Thomasclavelia)
Derived from the reference map by orthology, which does not show that the pathway is active here.
Class: Metabolism > Carbohydrate metabolism

Reactions:
  D-Fructose 6-phosphate <=> D-Mannose 6-phosphate. D-Mannose 6-phosphate <=> D-Fructose 6-phosphate (R00772, EC 5.3.1.8). Catalysed by mannose-6-phosphate isomerase: NQ543_11810.
  D-Fructose 6-phosphate => D-Fructose 1,6-bisphosphate. ATP + D-Fructose 6-phosphate <=> ADP + D-Fructose 1,6-bisphosphate (R00756, EC 2.7.1.11). Catalysed by 6-phosphofructokinase 1: pfkA (NQ543_02545); ATP-dependent phosphofructokinase / diphosphate-dependent phosphofructokinase: NQ543_02920, NQ543_06710, NQ543_11765.
  D-Fructose 6-phosphate <=> D-Fructose 1,6-bisphosphate. Diphosphate + D-Fructose 6-phosphate <=> Orthophosphate + D-Fructose 1,6-bisphosphate (R00764, EC 2.7.1.90). Catalysed by ATP-dependent phosphofructokinase / diphosphate-dependent phosphofructokinase: NQ543_02920, NQ543_06710, NQ543_11765.
  D-Fructose 1,6-bisphosphate <=> D-Glyceraldehyde 3-phosphate. D-Fructose 1,6-bisphosphate <=> Glycerone phosphate + D-Glyceraldehyde 3-phosphate (R01068, EC 4.1.2.13). Catalysed by fructose-bisphosphate aldolase, class II: fba (NQ543_00910).
  D-Glyceraldehyde 3-phosphate <=> Glycerone phosphate (R01015, EC 5.3.1.1). Catalysed by triosephosphate isomerase (TIM): tpiA (NQ543_11575).
  D-Fructose 1-phosphate <=> Glycerone phosphate + D-Glyceraldehyde (R02568, EC 4.1.2.13). Catalysed by fructose-bisphosphate aldolase, class II: fba.
  D-Fructose 1-phosphate => D-Fructose 1,6-bisphosphate. ATP + D-Fructose 1-phosphate <=> ADP + D-Fructose 1,6-bisphosphate (R13203, EC 2.7.1.56). Catalysed by 1-phosphofructokinase: pfkB (NQ543_02015).
  D-Fructose => D-Fructose 1-phosphate. Protein N(pi)-phospho-L-histidine + D-Fructose <=> Protein histidine + D-Fructose 1-phosphate (R03232, EC 2.7.1.202). Catalysed by fructose PTS system EIIA component: NQ543_09995; fructose PTS system EIIBC or EIIC component: NQ543_02020.
  D-Mannose => D-Mannose 6-phosphate. Protein N(pi)-phospho-L-histidine + D-Mannose <=> Protein histidine + D-Mannose 6-phosphate (R02630, EC 2.7.1.191). Catalysed by mannose PTS system EIIAB component: NQ543_00990, NQ543_09985; mannose PTS system EIIC component: NQ543_00995, NQ543_09980; mannose PTS system EIID component: NQ543_01000, NQ543_09975.
  Fructan => D-Fructose. Fructan(n+1) + H2O <=> D-Fructose + Fructan(n) (R00879, EC 3.2.1.80). Catalysed by fructan beta-fructosidase: NQ543_09890.
  D-Allose 6-phosphate <=> D-Allulose 6-phosphate (R09030, EC 5.3.1.6). Catalysed by ribose 5-phosphate isomerase B: rpiB (NQ543_00340).

Other genes on the map:
  NQ543_09855: PTS sugar transporter subunit IIC
